Pathway: RNA degradation - Apis florea (little honeybee)
KEGG pathway aflr03018
Organism: Apis florea (little honeybee) (Eukaryotes > Animals > Insects > Hymenoptera)
The steps and any description are KEGG's general ones. This genome's genes are matched to them by orthology.
Class: Genetic Information Processing > Folding, sorting and degradation

Interactions and regulation (reference wiring, genes placed by orthology)
* PAN2 binds PAN3.
* pAbp binds 100864375 [TOB]/100870913 [TOB]/100871167 [TOB].
* pAbp activates PAN3 by binding.
* pAbp activates Pop2.

Genes
* Pfk (100869068): LOW QUALITY PROTEIN: ATP-dependent 6-phosphofructokinase [K00850; EC 2.7.1.11]
* PNPase (100869400): LOW QUALITY PROTEIN: polyribonucleotide nucleotidyltransferase 1, mitochondrial [K00962; EC 2.7.7.8]
* 100865178: poly(A)-specific ribonuclease PARN-like isoform X2 [K01148; EC 3.1.13.4]
* 100866276: pre-piRNA 3'-exonuclease trimmer-like isoform X1 [K01148; EC 3.1.13.4]
* Eno (100869872): LOW QUALITY PROTEIN: enolase [K01689; EC 4.2.1.11]
* 100872014: enolase-like [K01689; EC 4.2.1.11]
* 100868834: LOW QUALITY PROTEIN: terminal nucleotidyltransferase 4B-like [K03514; EC 2.7.7.19]
* Rrp45 (100867292): LOW QUALITY PROTEIN: exosome complex component RRP45 [K03678]
* 100866090: LOW QUALITY PROTEIN: uncharacterized protein LOC100866090 [K03679]
* Rrp40 (100867109): exosome complex component RRP40 [K03681]
* Hsc70-5 (100872304): heat shock 70 kDa protein cognate 5 [K04043]
* 100863756: heat shock protein 60A [K04077; EC 5.6.1.7]
* Csl4 (100871234): exosome complex component CSL4 [K07573]
* Cnot4 (100872105): alpha-protein kinase 1 isoform X1 [K10643; EC 2.3.2.27]
* Ski6 (100869580): exosome complex component RRP41 [K11600]
* PAN2 (100864013): PAN2-PAN3 deadenylation complex catalytic subunit PAN2 [K12571; EC 3.1.13.4]
* PAN3 (100865909): PAN2-PAN3 deadenylation complex subunit PAN3 [K12572]
* Not3 (100868746): CCR4-NOT transcription complex subunit 3 [K12580]
* Pop2 (100871936): CCR4-NOT transcription complex subunit 7 isoform X1 [K12581]
* Dcps (100868207): m7GpppX diphosphatase [K12584; EC 3.6.1.59]
* Dis3 (100865777): exosome complex exonuclease RRP44 [K12585; EC 3.1.13.-]
* 100869164: exosome complex component RRP43 [K12586]
* 100864804: exosome complex component MTR3 [K12587]
* Rrp42 (100866535): exosome complex component RRP42 isoform X1 [K12589]
* Rrp46 (100870436): exosome complex component RRP46 [K12590]
* Rrp6 (100867838): LOW QUALITY PROTEIN: exosome component 10 [K12591; EC 3.1.13.-]
* 100871851: nuclear nucleic acid-binding protein C1D [K12592]
* Mpp6 (100871358): M-phase phosphoprotein 6 [K12593]
* Mtr4 (100869646): exosome RNA helicase MTR4 [K12598; EC 5.6.2.6]
* tst (100863116): LOW QUALITY PROTEIN: helicase SKI2W [K12599; EC 5.6.2.6]
* 100869223: LOW QUALITY PROTEIN: tetratricopeptide repeat protein 37 [K12600]
* LOC100867001 (100867001): WD repeat-containing protein 61 [K12602]
* twin (100869625): CCR4-NOT transcription complex subunit 6-like [K12603; EC 3.1.13.4]
* Not1 (100870462): CCR4-NOT transcription complex subunit 1 isoform X3 [K12604]
* Rga (100863547): CCR4-NOT transcription complex subunit 2 [K12605]
* Rcd-1 (100865939): CCR4-NOT transcription complex subunit 9 [K12606]
* Not10 (100869663): CCR4-NOT transcription complex subunit 10 [K12607]
* DCP1 (100869172): mRNA-decapping enzyme 1A isoform X1 [K12611; EC 3.-.-.-]
* DCP2 (100864315): m7GpppN-mRNA hydrolase [K12613; EC 3.6.1.62]
* me31B (100871565): ATP-dependent RNA helicase me31b [K12614; EC 5.6.2.7]
* Edc3 (100870494): LOW QUALITY PROTEIN: enhancer of mRNA-decapping protein 3 [K12615]
* Ge-1 (100868547): LOW QUALITY PROTEIN: enhancer of mRNA-decapping protein 4 [K12616]
* Patr-1 (100869686): protein PAT1 homolog 1 isoform X2 [K12617]
* pcm (100872253): 5'-3' exoribonuclease 1 [K12618; EC 3.1.13.-]
* Rat1 (100866745): 5'-3' exoribonuclease 2 homolog [K12619; EC 3.1.13.-]
* LSm1 (100864525): U6 snRNA-associated Sm-like protein LSm1 [K12620]
* 100863915: U6 snRNA-associated Sm-like protein LSm2 [K12621]
* LSm3 (100863513): U6 snRNA-associated Sm-like protein LSm3 [K12622]
* 100863944: U6 snRNA-associated Sm-like protein LSm4 [K12623]
* 100868331: U6 snRNA-associated Sm-like protein LSm5 [K12624]
* 100870393: U6 snRNA-associated Sm-like protein LSm6 [K12625]
* Ars2 (100867845): U6 snRNA-associated Sm-like protein LSm7 isoform X48 [K12626]
* 100868616: U6 snRNA-associated Sm-like protein LSm8 [K12627]
* pAbp (100872848): polyadenylate-binding protein 1 isoform X1 [K13126]
* 100867107: ATP-dependent DNA/RNA helicase DHX36 [K14442; EC 5.6.2.6]
* 100864375: protein BTG2-like [K14443]
* 100870913: maternal B9.10 protein [K14443]
* 100871167: LOW QUALITY PROTEIN: protein Tob1 [K14443]
